Coenzyme metabolism > prenylquinone biosynthesis > plastoquinone biosynthesis > MSBQ-methyltransferase (APG1)
Schrenkiella parvula, MapMan bin assignment (PLAZA 5.0)

Identifier: 7.8.4.2
Parent bin: Coenzyme metabolism > prenylquinone biosynthesis > plastoquinone biosynthesis

Genes assigned to this bin (1):
- Sp5g00140
